Organism: Schrenkiella parvula
Source: MapMan bin assignment (PLAZA 5.0)

Genes assigned to this bin (1):
- Sp3g14640

MapMan bin: Vesicle trafficking > post-Golgi trafficking > clathrin coated vesicle (CCV) machinery > CCV accessory factor activities > regulatory protein (MTV1)
Identifier: 22.3.1.8.3
Parent bin: Vesicle trafficking > post-Golgi trafficking > clathrin coated vesicle (CCV) machinery > CCV accessory factor activities
